IMP biosynthesis via de novo pathway in Stutzerimonas stutzeri ATCC 17588 = LMG 11199

Class: Purine metabolism. Proteins placed by automatic annotation (unreviewed entries).

Sub-pathway: IMP from 5-formamido-1-(5-phospho-D-ribosyl)imidazole-4-carboxamide
Step 1 of 1: IMP cyclohydrolase (EC 3.5.4.10); phosphoribosylaminoimidazolecarboxamide formyltransferase (EC 2.1.2.3). Genes: purH (PSTAB_3326, F8HB18)
  IMP + H2O = 5-formamido-1-(5-phospho-D-ribosyl)imidazole-4-carboxamide [RHEA:18445]
  (6R)-10-formyltetrahydrofolate + 5-amino-1-(5-phospho-beta-D-ribosyl)imidazole-4-carboxamide = 5-formamido-1-(5-phospho-D-ribosyl)imidazole-4-carboxamide + (6S)-5,6,7,8-tetrahydrofolate [RHEA:22192]

Sub-pathway: N(1)-(5-phospho-D-ribosyl)glycinamide from 5-phospho-alpha-D-ribose 1-diphosphate
Step 1 of 2: amidophosphoribosyltransferase (EC 2.4.2.14). Genes: purF (PSTAB_1683, F8H7A8)
  5-phospho-beta-D-ribosylamine + L-glutamate + diphosphate = 5-phospho-alpha-D-ribose 1-diphosphate + L-glutamine + H2O [RHEA:14905]
Step 2 of 2: phosphoribosylamine--glycine ligase (EC 6.3.4.13). Genes: purD (PSTAB_3327, F8HB19)
  5-phospho-beta-D-ribosylamine + glycine + ATP = N(1)-(5-phospho-beta-D-ribosyl)glycinamide + ADP + phosphate + H(+) [RHEA:17453]

Sub-pathway: N(2)-formyl-N(1)-(5-phospho-D-ribosyl)glycinamide from N(1)-(5-phospho-D-ribosyl)glycinamide (10-formyl THF route)
Step 1 of 1: phosphoribosylglycinamide formyltransferase 1 (EC 2.1.2.2). Genes: purN (PSTAB_2855, F8H6K2)
  N(1)-(5-phospho-beta-D-ribosyl)glycinamide + (6R)-10-formyltetrahydrofolate = N(2)-formyl-N(1)-(5-phospho-beta-D-ribosyl)glycinamide + (6S)-5,6,7,8-tetrahydrofolate + H(+) [RHEA:15053]

Sub-pathway: N(2)-formyl-N(1)-(5-phospho-D-ribosyl)glycinamide from N(1)-(5-phospho-D-ribosyl)glycinamide (formate route)
Step 1 of 1: phosphoribosylglycinamide formyltransferase 2 (EC 6.3.1.21). Genes: purT (PSTAB_1094, F8H177)
  N(1)-(5-phospho-beta-D-ribosyl)glycinamide + formate + ATP = N(2)-formyl-N(1)-(5-phospho-beta-D-ribosyl)glycinamide + ADP + phosphate + H(+) [RHEA:24829]

Sub-pathway: 5-amino-1-(5-phospho-D-ribosyl)imidazole from N(2)-formyl-N(1)-(5-phospho-D-ribosyl)glycinamide
Step 1 of 2: phosphoribosylformylglycinamidine synthase (EC 6.3.5.3). Genes: purL (PSTAB_1086, F8H169)
  N(2)-formyl-N(1)-(5-phospho-beta-D-ribosyl)glycinamide + L-glutamine + ATP + H2O = 2-formamido-N(1)-(5-O-phospho-beta-D-ribosyl)acetamidine + L-glutamate + ADP + phosphate + H(+) [RHEA:17129]
Step 2 of 2: phosphoribosylformylglycinamidine cyclo-ligase (EC 6.3.3.1). Genes: purM (PSTAB_2854, F8H6K1)
  2-formamido-N(1)-(5-O-phospho-beta-D-ribosyl)acetamidine + ATP = 5-amino-1-(5-phospho-beta-D-ribosyl)imidazole + ADP + phosphate + H(+) [RHEA:23032]

Sub-pathway: 5-amino-1-(5-phospho-D-ribosyl)imidazole-4-carboxylate from 5-amino-1-(5-phospho-D-ribosyl)imidazole (N5-CAIR route)
Step 1 of 2: 5-(carboxyamino)imidazole ribonucleotide synthase (EC 6.3.4.18). Genes: purK (PSTAB_0266, F8H5Z9)
  5-amino-1-(5-phospho-beta-D-ribosyl)imidazole + hydrogencarbonate + ATP = 5-carboxyamino-1-(5-phospho-D-ribosyl)imidazole + ADP + phosphate + 2 H(+) [RHEA:19317]
Step 2 of 2: 5-(carboxyamino)imidazole ribonucleotide mutase (EC 5.4.99.18). Genes: purE (PSTAB_0265, A0A4P1S8M3)
  5-carboxyamino-1-(5-phospho-D-ribosyl)imidazole + H(+) = 5-amino-1-(5-phospho-D-ribosyl)imidazole-4-carboxylate [RHEA:13193]

Sub-pathway: 5-amino-1-(5-phospho-D-ribosyl)imidazole-4-carboxamide from 5-amino-1-(5-phospho-D-ribosyl)imidazole-4-carboxylate
Step 1 of 2: phosphoribosylaminoimidazolesuccinocarboxamide synthase (EC 6.3.2.6). Genes: purC (PSTAB_2810, F8H6F7)
  5-amino-1-(5-phospho-D-ribosyl)imidazole-4-carboxylate + L-aspartate + ATP = (2S)-2-[5-amino-1-(5-phospho-beta-D-ribosyl)imidazole-4-carboxamido]succinate + ADP + phosphate + 2 H(+) [RHEA:22628]
Step 2 of 2: adenylosuccinate lyase (EC 4.3.2.2). Genes: purB (PSTAB_2191, F8H020)
  N(6)-(1,2-dicarboxyethyl)-AMP = fumarate + AMP [RHEA:16853]
  (2S)-2-[5-amino-1-(5-phospho-beta-D-ribosyl)imidazole-4-carboxamido]succinate = 5-amino-1-(5-phospho-beta-D-ribosyl)imidazole-4-carboxamide + fumarate [RHEA:23920]

Sub-pathway: formate from 10-formyl-5,6,7,8-tetrahydrofolate
Step 1 of 1: formyltetrahydrofolate deformylase (EC 3.5.1.10). Genes: purU (PSTAB_1066, F8H149)
  (6R)-10-formyltetrahydrofolate + H2O = (6S)-5,6,7,8-tetrahydrofolate + formate + H(+) [RHEA:19833]
